Hypericibacter-adhaerens (paromita98/RECONSTRUCTION-OF-GENOME-SCALE-METABOLIC-MODEL): glycolate and glyoxylate degradation I
Organism: Hypericibacter adhaerens
6 reactions and 5 genes.

1. Glycolate oxidase, EC 1.1.99.14
   Glycolate + Ubiquinone-8 => Glyoxalate + Ubiquinol-8  (cytosol)
   Genes: NZ_CP042582_1_4474916_4473624 and NZ_CP042582_1_4477621_4476176

2. glyoxylate carboxy-lyase (dimerizing; tartronate-semialdehyde-forming), EC 4.1.1.47
   H+ + 2 Glyoxalate => CO2 + Tartronate semialdehyde  (cytosol)
   Genes: NZ_CP042582_1_1374191_1375942 or NZ_CP042582_1_2844025_2845605

3. (R)-Glycerate:NAD+ oxidoreductase, EC 1.1.1.60
   H+ + Tartronate semialdehyde + NADH => NAD + Glycerate  (cytosol)

4. ATP:(R)-glycerate 2-phosphotransferase, EC 2.7.1.165
   ATP + Glycerate => H+ + ADP + 2-Phospho-D-glycerate  (cytosol)
   Genes: NZ_CP042582_1_4464537_4465775

5. (R)-Glycerate:NADP+ oxidoreductase, EC 1.1.1.60
   H+ + Tartronate semialdehyde + NADPH => NADP + Glycerate  (cytosol)

6. Glycolate:(FAD) 2-oxidoreductase, EC 1.1.99.14
   H+ + FAD + Glycolate => Glyoxalate + FADH2  (cytosol)
   Genes: NZ_CP042582_1_4474916_4473624 and NZ_CP042582_1_4477621_4476176

Genes: NZ_CP042582_1_1374191_1375942, NZ_CP042582_1_2844025_2845605, NZ_CP042582_1_4464537_4465775, NZ_CP042582_1_4474916_4473624, NZ_CP042582_1_4477621_4476176